# External stimuli response > drought > stomatal closure signalling > histone methylase (CAU1/PRMT5)

Organism: Calamus simplicifolius
Source: MapMan bin assignment (PLAZA 5.0)

Genes assigned to this bin (3):
- CALSI_Maker00011958
- CALSI_Maker00041512
- CALSI_Maker00042521

Identifier: 26.5.1.1
Parent bin: External stimuli response > drought > stomatal closure signalling
